Organism: Homo sapiens

Components:
1. DCUN1D3 (DCN1-like protein 3, UniProt Q8IWE4)
2. PCDHGC3 (Protocadherin gamma-C3, UniProt Q9UN70)

hu.MAP: huMAP3_06330.1
Evidence: machine learning method evidence used in automatic assertion (ECO:0008004)

Complex: Predicted complex DCUN1D3-PCDHGC3
Complex Portal accession: CPX-15221